Organism: Massilia polaris. Proteins placed by automatic annotation (unreviewed entries).

Sub-pathway: L-tryptophan from chorismate
Step 1 of 5: anthranilate synthase (EC 4.1.3.27). Genes: trpE (HHL21_17400, A0A848HRR2)
  chorismate + L-glutamine = anthranilate + pyruvate + L-glutamate + H(+) [RHEA:21732]
Step 2 of 5: anthranilate phosphoribosyltransferase (EC 2.4.2.18). Genes: trpD (HHL21_17390, A0A848HVP5)
  N-(5-phospho-beta-D-ribosyl)anthranilate + diphosphate = 5-phospho-alpha-D-ribose 1-diphosphate + anthranilate [RHEA:11768]
Step 3 of 5: phosphoribosylanthranilate isomerase (EC 5.3.1.24). Genes: trpF (HHL21_14980, A0A848HLV3)
  N-(5-phospho-beta-D-ribosyl)anthranilate = 1-(2-carboxyphenylamino)-1-deoxy-D-ribulose 5-phosphate [RHEA:21540]
Step 4 of 5: indole-3-glycerol-phosphate synthase (EC 4.1.1.48). Genes: trpC (HHL21_17385, A0A848HP84)
  1-(2-carboxyphenylamino)-1-deoxy-D-ribulose 5-phosphate + H(+) = (1S,2R)-1-C-(indol-3-yl)glycerol 3-phosphate + CO2 + H2O [RHEA:23476]
Step 5 of 5: tryptophan synthase (EC 4.2.1.20). Genes: trpB (HHL21_14975, A0A848HMA4), trpA (HHL21_14970, A0A848HST9)
  (1S,2R)-1-C-(indol-3-yl)glycerol 3-phosphate + L-serine = D-glyceraldehyde 3-phosphate + L-tryptophan + H2O [RHEA:10532]

Pathway: L-tryptophan biosynthesis (amino-acid biosynthesis) in Massilia polaris.
